2-deoxy-D-ribose 1-phosphate degradation in Mycolicibacterium fallax

Class: Carbohydrate degradation. Proteins placed by automatic annotation (unreviewed entries).

Sub-pathway: D-glyceraldehyde 3-phosphate and acetaldehyde from 2-deoxy-alpha-D-ribose 1-phosphate
Step 2 of 2: deoxyribose-phosphate aldolase (EC 4.1.2.4). Genes: deoC (AWC04_07320, A0A1X1RG66)
  2-deoxy-D-ribose 5-phosphate = D-glyceraldehyde 3-phosphate + acetaldehyde [RHEA:12821]
